One subsystem of AGORA2 Parasutterella excrementihominis YIT 11859, a genome-scale metabolic model of Parasutterella excrementihominis YIT 11859, version 2.01: 3 reactions and 1 gene.
Reactions are grouped by the subsystem they have in other AGORA2 strains.

1. Ferredoxin--nitrite reductase, irreversible
   6 Reduced ferredoxin + 4 H+ + 2 Nitrite → 6 Oxidized ferredoxin + 4 H2O + 2 Ammonium  (cytoplasm)

2. nitric oxide dioxygenase, EC 1.14.12.17
   NADH + 2 Nitric oxide + 2 O2 → H+ + NAD+ + 2 Nitrate  (cytoplasm)
   Genes: 762966.3.2397_87.peg
   MetaNetX MNXR3849

3. nitric oxide dioxygenase, EC 1.14.12.17
   NADPH + 2 Nitric oxide + 2 O2 → H+ + NADP+ + 2 Nitrate  (cytoplasm)
   Genes: 762966.3.2397_87.peg
   MetaNetX MNXR3850

Subsystem: Nitrogen metabolism